Retinol metabolism in unclassified Bacteroides (metagenomic species pangenome msp_0118)
Subsystem of Gut microbiome atlas model msp_0118, a genome-scale metabolic model of unclassified Bacteroides (metagenomic species pangenome msp_0118). It holds 3 reactions.
The model file names no subsystems; reactions are grouped by the subsystem or pathway that their identifiers have in BiGG, VMH, KEGG or MetaCyc, so a group may be only a fragment of its pathway.

1. retinol: NADP+ oxidoreductase (rxn11890), EC 1.1.1.-, 1.1.1.300
   NADPH + H+ + Retinal → NADP + Retinol  (cytosol)

2. 11-cis-retinol: NADP+ oxidoreductase (rxn11891), EC 1.1.1.-
   NADPH + H+ + 11-cis-Retinal → NADP + 11-cis-Retinol  (cytosol)

3. rxn11894, EC 1.1.1.-
   NADP + 9-cis-Retinol ⇌ NADPH + H+ + 9-cis-Retinal  (cytosol)